Phenylalanine, tyrosine and tryptophan biosynthesis - Paenibacillus pabuli
KEGG pathway ppab00400
Organism: Paenibacillus pabuli (Prokaryotes > Bacteria > Bacilli > Paenibacillus)
The steps and any description are KEGG's general ones. This genome's genes are matched to them by orthology.
Class: Metabolism > Amino acid metabolism

Shikimate pathway, phosphoenolpyruvate + erythrose-4P => chorismate (module M00022, complete in this genome):
1. Phosphoenolpyruvate + D-Erythrose 4-phosphate => 2-Dehydro-3-deoxy-D-arabino-heptonate 7-phosphate. Phosphoenolpyruvate + D-Erythrose 4-phosphate + H2O <=> 2-Dehydro-3-deoxy-D-arabino-heptonate 7-phosphate + Orthophosphate (R01826, EC 2.5.1.54). Catalysed by 3-deoxy-7-phosphoheptulonate synthase: aroF (KET34_09780); 3-deoxy-7-phosphoheptulonate synthase / chorismate mutase: KET34_14915.
2. 2-Dehydro-3-deoxy-D-arabino-heptonate 7-phosphate => 3-Dehydroquinate. 2-Dehydro-3-deoxy-D-arabino-heptonate 7-phosphate <=> 3-Dehydroquinate + Orthophosphate (R03083, EC 4.2.3.4). Catalysed by 3-dehydroquinate synthase: aroB (KET34_22140).
3. 3-Dehydroquinate <=> 3-Dehydroshikimate. 3-Dehydroquinate <=> 3-Dehydroshikimate + H2O (R03084, EC 4.2.1.10). Catalysed by 3-dehydroquinate dehydratase II: aroQ (KET34_22970).
4. 3-Dehydroshikimate <=> Shikimate. Shikimate + NADP+ <=> 3-Dehydroshikimate + NADPH + H+ (R02413, EC 1.1.1.25). Catalysed by shikimate dehydrogenase: aroE (KET34_24720).
5. Shikimate => Shikimate 3-phosphate. ATP + Shikimate <=> ADP + Shikimate 3-phosphate (R02412, EC 2.7.1.71). Catalysed by shikimate kinase: KET34_23705.
6. Shikimate 3-phosphate <=> 5-O-(1-Carboxyvinyl)-3-phosphoshikimate. Phosphoenolpyruvate + Shikimate 3-phosphate <=> Orthophosphate + 5-O-(1-Carboxyvinyl)-3-phosphoshikimate (R03460, EC 2.5.1.19). Catalysed by 3-phosphoshikimate 1-carboxyvinyltransferase: aroA (KET34_23695).
7. 5-O-(1-Carboxyvinyl)-3-phosphoshikimate => Chorismate. 5-O-(1-Carboxyvinyl)-3-phosphoshikimate <=> Chorismate + Orthophosphate (R01714, EC 4.2.3.5). Catalysed by chorismate synthase: aroC (KET34_22145).

Tryptophan biosynthesis, chorismate => tryptophan (module M00023, partly present):
1. Chorismate => Anthranilate. Chorismate + Ammonia <=> Anthranilate + Pyruvate + H2O (R00985, EC 4.1.3.27). Catalysed by anthranilate synthase component I: trpE (KET34_22130). Alternatively: Chorismate + L-Glutamine <=> Anthranilate + Pyruvate + L-Glutamate (R00986, EC 4.1.3.27). Catalysed by anthranilate synthase component I: trpE.
2. Anthranilate <=> N-(5-Phospho-D-ribosyl)anthranilate. N-(5-Phospho-D-ribosyl)anthranilate + Diphosphate <=> Anthranilate + 5-Phospho-alpha-D-ribose 1-diphosphate (R01073, EC 2.4.2.18). Catalysed by anthranilate phosphoribosyltransferase: trpD (KET34_22125), KET34_32990.
3. N-(5-Phospho-D-ribosyl)anthranilate <=> 1-(2-Carboxyphenylamino)-1-deoxy-D-ribulose 5-phosphate (R03509, EC 5.3.1.24). Catalysed by phosphoribosylanthranilate isomerase: KET34_22115.
4. 1-(2-Carboxyphenylamino)-1-deoxy-D-ribulose 5-phosphate <=> Indoleglycerol phosphate. 1-(2-Carboxyphenylamino)-1-deoxy-D-ribulose 5-phosphate <=> Indoleglycerol phosphate + CO2 + H2O (R03508, EC 4.1.1.48). Catalysed by indole-3-glycerol phosphate synthase: trpC (KET34_22120).
5. Indoleglycerol phosphate <=> L-Tryptophan. L-Serine + Indoleglycerol phosphate <=> L-Tryptophan + D-Glyceraldehyde 3-phosphate + H2O (R02722, EC 4.2.1.20). Catalysed by tryptophan synthase alpha chain: KET34_22105; tryptophan synthase beta chain: trpB (KET34_22110).

Phenylalanine biosynthesis, chorismate => phenylpyruvate => phenylalanine (module M00024, partly present):
1. Chorismate <=> Prephenate (R01715, EC 5.4.99.5). Catalysed by chorismate mutase: aroH (KET34_22135); chorismate mutase: KET34_27650; 3-deoxy-7-phosphoheptulonate synthase / chorismate mutase: KET34_14915.
2. Prephenate => Phenylpyruvate. Prephenate <=> Phenylpyruvate + H2O + CO2 (R01373, EC 4.2.1.51). Catalysed by prephenate dehydratase: pheA (KET34_27630).
3. Phenylpyruvate <=> L-Phenylalanine. L-Phenylalanine + 2-Oxoglutarate <=> Phenylpyruvate + L-Glutamate (R00694, EC 2.6.1.1, 2.6.1.9). Catalysed by aspartate aminotransferase: KET34_18880; histidinol-phosphate aminotransferase: KET34_22100, KET34_04700.

Tyrosine biosynthesis, chorismate => HPP => tyrosine (module M00025, partly present):
1. Chorismate <=> Prephenate. Reaction R01715 (aroH, KET34_27650, KET34_14915), as in step 1 of module M00024.
2. Prephenate <=> 3-(4-Hydroxyphenyl)pyruvate. Prephenate + NAD+ <=> 3-(4-Hydroxyphenyl)pyruvate + CO2 + NADH + H+ (R01728, EC 1.3.1.12). Catalysed by prephenate dehydrogenase: KET34_22095.
3. 3-(4-Hydroxyphenyl)pyruvate <=> L-Tyrosine. L-Tyrosine + 2-Oxoglutarate <=> 3-(4-Hydroxyphenyl)pyruvate + L-Glutamate (R00734, EC 2.6.1.1, 2.6.1.9). Catalysed by aspartate aminotransferase: KET34_18880; histidinol-phosphate aminotransferase: KET34_22100, KET34_04700.

Further reactions:
- L-Arogenate => L-Phenylalanine. L-Arogenate <=> L-Phenylalanine + H2O + CO2 (R00691, EC 4.2.1.51). Catalysed by prephenate dehydratase: pheA.
- Indoleglycerol phosphate <=> Indole. Indoleglycerol phosphate <=> Indole + D-Glyceraldehyde 3-phosphate (R02340, EC 4.2.1.20). Catalysed by tryptophan synthase alpha chain: KET34_22105; tryptophan synthase beta chain: trpB.
- Indole => L-Tryptophan. L-Serine + Indole <=> L-Tryptophan + H2O (R00674, EC 4.2.1.20). Catalysed by tryptophan synthase alpha chain: KET34_22105; tryptophan synthase beta chain: trpB.

Modules complete in this genome:
- Shikimate pathway, phosphoenolpyruvate + erythrose-4P => chorismate (M00022)
